L-isoleucine biosynthesis in Alcanivorax sediminis

Class: Amino-acid biosynthesis. Proteins placed by automatic annotation (unreviewed entries).

Sub-pathway: 2-oxobutanoate from L-threonine
Step 1 of 1: threonine ammonia-lyase (EC 4.3.1.19). Genes: ilvA (GFN93_01495, A0A6N7LPI0)
  L-threonine = 2-oxobutanoate + NH4(+) [RHEA:22108]

Sub-pathway: L-isoleucine from 2-oxobutanoate
Step 1 of 4: acetolactate synthase (EC 2.2.1.6). Genes: GFN93_16510 (A0A6N7LWK2), ilvN (GFN93_16515, A0A6N7M3U8)
  2 pyruvate + H(+) = (2S)-2-acetolactate + CO2 [RHEA:25249]
Step 2 of 4: ketol-acid reductoisomerase (NADP(+)) (EC 1.1.1.86); ketol-acid reductoisomerase [NAD(P)(+)] (EC 1.1.1.383). Genes: ilvC (GFN93_16525, A0A6N7LWP4)
  (2R)-2,3-dihydroxy-3-methylbutanoate + NADP(+) = (2S)-2-acetolactate + NADPH + H(+) [RHEA:22068]
  (2R,3R)-2,3-dihydroxy-3-methylpentanoate + NADP(+) = (S)-2-ethyl-2-hydroxy-3-oxobutanoate + NADPH + H(+) [RHEA:13493]
Step 3 of 4: dihydroxy-acid dehydratase (EC 4.2.1.9). Genes: ilvD (GFN93_05450, A0A6N7LUI4)
  (2R)-2,3-dihydroxy-3-methylbutanoate = 3-methyl-2-oxobutanoate + H2O [RHEA:24809]
  (2R,3R)-2,3-dihydroxy-3-methylpentanoate = (S)-3-methyl-2-oxopentanoate + H2O [RHEA:27694]
Step 4 of 4: branched-chain-amino-acid transaminase (EC 2.6.1.42). Genes: ilvE (GFN93_05485, A0A6N7LRC4)
  L-leucine + 2-oxoglutarate = 4-methyl-2-oxopentanoate + L-glutamate [RHEA:18321]
  L-isoleucine + 2-oxoglutarate = (S)-3-methyl-2-oxopentanoate + L-glutamate [RHEA:24801]
  L-valine + 2-oxoglutarate = 3-methyl-2-oxobutanoate + L-glutamate [RHEA:24813]
